Succinyl-CoA degradation in Umbelopsis isabellina

Class: Ketone metabolism. Proteins placed by automatic annotation (unreviewed entries).

Sub-pathway: acetoacetyl-CoA from succinyl-CoA
Step 1 of 1: 3-oxoacid CoA-transferase (EC 2.8.3.5). Genes: INT43_007907 (A0A8H7PNY4), INT43_003082 (A0A8H7PQ16)
  a 3-oxo acid + succinyl-CoA = a 3-oxoacyl-CoA + succinate [RHEA:24564]
